Oxidative phosphorylation in Tanytarsus oscillans

Class: Energy metabolism. Proteins placed by automatic annotation (unreviewed entries).

Member: cytochrome-c oxidase (EC 7.1.1.9). Genes: CO1 (S5PQ84)
  4 Fe(II)-[cytochrome c] + O2 + 8 H(+)(in) = 4 Fe(III)-[cytochrome c] + 2 H2O + 4 H(+)(out) [RHEA:11436]
